EMBL GEMs Granulosicoccus antarcticus IMCC3135: Murein Recycling
Organism: Granulosicoccus antarcticus IMCC3135
25 reactions and 19 genes.
The model file names no subsystems; reactions are grouped by the subsystem or pathway that their identifiers have in BiGG, VMH, KEGG or MetaCyc, so a group may be only a fragment of its pathway.

1. Murein D,D-endopeptidase (murein4px4px4p) (periplasm)
   H2O + Three disacharide linked murein units (tetrapeptide crosslinked tetrapeptide (A2pm->D-ala) & tetrapeptide corsslinked tetrapeptide (A2pm->D-ala)) (middle of chain) -> Three disacharide linked murein units (tetrapeptide crosslinked tetrapeptide (A2pm->D-ala), one uncrosslinked tetrapaptide) (middle of chain)  (periplasm)

2. Murein lytic transglycosylase (murein4px4p4p) (periplasm)
   Three disacharide linked murein units (tetrapeptide crosslinked tetrapeptide (A2pm->D-ala), one uncrosslinked tetrapaptide) (middle of chain) -> N-Acetyl-D-glucosamine(anhydrous)N-Acetylmuramyl-tetrapeptide + Two disacharide linked murein units, tetrapeptide corsslinked tetrapeptide (A2pm->D-ala) (middle of chain)  (periplasm)
   Genes: WP_088917540.1 or WP_088917760.1 or WP_088920802.1 or WP_088922052.1

3. N-Acetyl-D-glucosamine(anhydrous)N-Acetylmuramyl-tetrapeptide amidase (periplasm)
   N-Acetyl-D-glucosamine(anhydrous)N-Acetylmuramyl-tetrapeptide + H2O -> L-alanine-D-glutamate-meso-2,6-diaminoheptanedioate-D-alanine + N-Acetyl-D-glucosamine(anhydrous)N-Acetylmuramic acid  (periplasm)
   Genes: WP_088915949.1 or WP_088917756.1

4. Tetrapeptide (LalaDgluMdapDala) transport via ABC system (periplasm)
   ATP [cytosol] + H2O [cytosol] + L-alanine-D-glutamate-meso-2,6-diaminoheptanedioate-D-alanine [periplasm] -> L-alanine-D-glutamate-meso-2,6-diaminoheptanedioate-D-alanine [cytosol] + ADP [cytosol] + H+ [cytosol] + Phosphate [cytosol]
   Genes: WP_088918036.1 and WP_088918037.1 and WP_088918299.1 and WP_088918300.1 and WP_088921862.1

5. Tetrapeptide L,D-carboxypeptidase
   L-alanine-D-glutamate-meso-2,6-diaminoheptanedioate-D-alanine + H2O -> L-alanine-D-glutamate-meso-2,6-diaminoheptanedioate + D-Alanine  (cytosol)

6. L-alanyl-gamma-D-glutamyl-meso-diaminopimelate hydrolase
   L-alanine-D-glutamate-meso-2,6-diaminoheptanedioate + H2O -> Meso-2,6-Diaminoheptanedioate + L-alanine-D-glutamate  (cytosol)

7. L-alanyl-gamma-glutamate epimerase, EC 5.1.1.20
   L-alanine-D-glutamate <-> L-alanine-L-glutamate  (cytosol)
   Genes: WP_088921816.1

8. L-alanyl-gamma-L-glutamate peptidase, EC 3.4.13.18
   L-alanine-L-glutamate + H2O -> L-Alanine + L-Glutamate  (cytosol)

9. UDP-N-acetylmuramate:L-alanyl-gamma-D-glutamyl-meso-diaminopimelate ligase
   L-alanine-D-glutamate-meso-2,6-diaminoheptanedioate + ATP + UDP-N-acetylmuramate -> ADP + H+ + Phosphate + UDP-N-acetylmuramoyl-L-alanyl-D-gamma-glutamyl-meso-2,6-diaminopimelate  (cytosol)

10. GlcNAc-anhMurNAc transport in via proton symport (periplasm)
   N-Acetyl-D-glucosamine(anhydrous)N-Acetylmuramic acid [periplasm] + H+ [periplasm] -> N-Acetyl-D-glucosamine(anhydrous)N-Acetylmuramic acid [cytosol] + H+ [cytosol]
   Genes: WP_088921611.1

11. N-Acetyl-D-glucosamine(anhydrous)N-Acetylmuramyl beta -1,4-N-acetylglucosaminidase
   N-Acetyl-D-glucosamine(anhydrous)N-Acetylmuramic acid + H2O -> N-Acetyl-D-glucosamine + 1,6-anhydrous-N-Acetylmuramate  (cytosol)

12. N-acetylglucosamine kinase, EC 2.7.1.59
   N-Acetyl-D-glucosamine + ATP -> N-Acetyl-D-glucosamine 6-phosphate + ADP + H+  (cytosol)
   Genes: WP_088919467.1

13. 1,6-anhydrous-N-Acetylmuramate kinase
   1,6-anhydrous-N-Acetylmuramate + ATP + H2O -> N-acetylmuramate 6-phosphate + ADP + H+  (cytosol)
   Genes: WP_088918287.1

14. GlcNAc-anhMurNAc tetrapeptide transport in via proton symport (periplasm)
   N-Acetyl-D-glucosamine(anhydrous)N-Acetylmuramyl-tetrapeptide [periplasm] + H+ [periplasm] -> N-Acetyl-D-glucosamine(anhydrous)N-Acetylmuramyl-tetrapeptide [cytosol] + H+ [cytosol]
   Genes: WP_088921611.1

15. N-Acetyl-D-glucosamine(anhydrous)N-Acetylmuramyl-tetrapeptide amidase
   N-Acetyl-D-glucosamine(anhydrous)N-Acetylmuramyl-tetrapeptide + H2O -> L-alanine-D-glutamate-meso-2,6-diaminoheptanedioate-D-alanine + N-Acetyl-D-glucosamine(anhydrous)N-Acetylmuramic acid  (cytosol)
   Genes: WP_088915949.1

16. Murein D,D-endopeptidase (murein4px4p) (periplasm)
   H2O + Two disacharide linked murein units, tetrapeptide corsslinked tetrapeptide (A2pm->D-ala) (middle of chain) -> Two linked disacharide tetrapeptide murein units (uncrosslinked, middle of chain)  (periplasm)

17. Murein lytic transglycosylase (murein4p4p) (periplasm)
   Two linked disacharide tetrapeptide murein units (uncrosslinked, middle of chain) -> 2 N-Acetyl-D-glucosamine(anhydrous)N-Acetylmuramyl-tetrapeptide  (periplasm)
   Genes: WP_088917540.1 or WP_088917760.1 or WP_088920802.1 or WP_088922052.1

18. Murein L,D-endopeptidase (murein3px3p) (periplasm)
   H2O + Two disacharide linked murein units, tripeptide crosslinked tripeptide (A2pm->A2pm) (middle of chain) -> Two linked disacharide tripeptide murein units (uncrosslinked, middle of chain)  (periplasm)
   Genes: WP_088919794.1 or WP_088920312.1 or WP_088920726.1 or WP_088921438.1

19. Murein lytic transglycosylase (murein3p3p) (periplasm)
   Two linked disacharide tripeptide murein units (uncrosslinked, middle of chain) -> 2 N-Acetyl-D-glucosamine(anhydrous)N-Acetylmuramyl-tripeptide  (periplasm)
   Genes: WP_088917540.1 or WP_088917760.1 or WP_088920802.1 or WP_088922052.1

20. N-Acetyl-D-glucosamine(anhydrous)N-Acetylmuramyl-tripeptide amidase (periplasm)
   N-Acetyl-D-glucosamine(anhydrous)N-Acetylmuramyl-tripeptide + H2O -> L-alanine-D-glutamate-meso-2,6-diaminoheptanedioate + N-Acetyl-D-glucosamine(anhydrous)N-Acetylmuramic acid  (periplasm)
   Genes: WP_088915949.1 or WP_088917756.1

21. Tripeptide (LalaDgluMdap) transport via ABC system (periplasm)
   ATP [cytosol] + H2O [cytosol] + L-alanine-D-glutamate-meso-2,6-diaminoheptanedioate [periplasm] -> L-alanine-D-glutamate-meso-2,6-diaminoheptanedioate [cytosol] + ADP [cytosol] + H+ [cytosol] + Phosphate [cytosol]
   Genes: WP_088918036.1 and WP_088918037.1 and WP_088918299.1 and WP_088918300.1 and WP_088921862.1

22. GlcNAc-anhMurNAc tripeptide transport in via proton symport (periplasm)
   N-Acetyl-D-glucosamine(anhydrous)N-Acetylmuramyl-tripeptide [periplasm] + H+ [periplasm] -> N-Acetyl-D-glucosamine(anhydrous)N-Acetylmuramyl-tripeptide [cytosol] + H+ [cytosol]
   Genes: WP_088921611.1

23. N-Acetyl-D-glucosamine(anhydrous)N-Acetylmuramyl-tripeptide amidase
   N-Acetyl-D-glucosamine(anhydrous)N-Acetylmuramyl-tripeptide + H2O -> L-alanine-D-glutamate-meso-2,6-diaminoheptanedioate + N-Acetyl-D-glucosamine(anhydrous)N-Acetylmuramic acid  (cytosol)
   Genes: WP_088915949.1

24. Murein L,D-endopeptidase (murein5px3p) (periplasm)
   H2O + Two disacharide linked murein units, pentapeptide corsslinked tripeptide (A2pm->A2pm) (middle of chain) -> Two linked disacharide pentapeptide and tripeptide murein units (uncrosslinked, middle of chain)  (periplasm)
   Genes: WP_088919794.1 or WP_088920312.1 or WP_088920726.1 or WP_088921438.1

25. Murein lytic transglycosylase (murein4p3p) (periplasm)
   Two linked disacharide tetrapeptide and tripeptide murein units (uncrosslinked, middle of chain) -> N-Acetyl-D-glucosamine(anhydrous)N-Acetylmuramyl-tripeptide + N-Acetyl-D-glucosamine(anhydrous)N-Acetylmuramyl-tetrapeptide  (periplasm)
   Genes: WP_088917540.1 or WP_088917760.1 or WP_088920802.1 or WP_088922052.1

Genes: WP_088918036.1, WP_088918037.1, WP_088918299.1, WP_088918300.1, WP_088921862.1, WP_088919467.1, WP_088915949.1, WP_088917756.1, WP_088921611.1, WP_088921816.1, WP_088918287.1, WP_088919794.1, WP_088920312.1, WP_088920726.1, WP_088921438.1, WP_088917540.1, WP_088917760.1, WP_088920802.1, WP_088922052.1